Galactose metabolism in Chitinophaga oryziterrae

Class: Carbohydrate metabolism. Proteins placed by automatic annotation (unreviewed entries).

Member: UDP-glucose--hexose-1-phosphate uridylyltransferase (EC 2.7.7.12). Genes: GO495_07770 (A0A6N8J862)
  alpha-D-galactose 1-phosphate + UDP-alpha-D-glucose = alpha-D-glucose 1-phosphate + UDP-alpha-D-galactose [RHEA:13989]
Member: UDP-glucose 4-epimerase (EC 5.1.3.2). Genes: galE (GO495_30405, A0A6N8JKG4)
  UDP-alpha-D-glucose = UDP-alpha-D-galactose [RHEA:22168]
